Fe-Mo cofactor biosynthesis in Methylocystis heyeri

Class: Cofactor biosynthesis. Proteins placed by automatic annotation (unreviewed entries).

Other members. Genes: nifB (H2LOC_000405, A0A6B8K7V0), nifN (H2LOC_000390, A0A6B8KBA2), nifE (H2LOC_000385, A0A6B8KCV8), nifN (H2LOC_019900, A0A6B8KHA6), nifE (H2LOC_019905, A0A6B8KL99), nifB (H2LOC_020000, A0A6B8KLX8)
